# Glycolysis / Gluconeogenesis - Rossellomorea marisflavi
KEGG pathway rmf00010
Organism: Rossellomorea marisflavi (Prokaryotes > Bacteria > Bacilli > Rossellomorea)
Projected from a reference pathway through KEGG orthologs, so not all of it need apply to this organism.
Class: Metabolism > Carbohydrate metabolism

Glycolysis is the process of converting glucose into pyruvate and generating small amounts of ATP (energy) and NADH (reducing power). It is a central pathway that produces important precursor metabolites: six-carbon compounds of glucose-6P and fructose-6P and three-carbon compounds of glycerone-P, glyceraldehyde-3P, glycerate-3P, phosphoenolpyruvate, and pyruvate. Acetyl-CoA, another important precursor metabolite, is produced by oxidative decarboxylation of pyruvate. When the enzyme genes of this pathway are examined in completely sequenced genomes, the reaction steps of three-carbon compounds from glycerone-P to pyruvate form a conserved core module, which is found in almost all organisms and which sometimes contains operon structures in bacterial genomes. Gluconeogenesis is a synthesis pathway of glucose from noncarbohydrate precursors. It is essentially a reversal of glycolysis with minor variations of alternative paths.

Glycolysis (Embden-Meyerhof pathway), glucose => pyruvate (module M00001, complete in this genome)
(1) alpha-D-Glucose => alpha-D-Glucose 6-phosphate. ATP + alpha-D-Glucose <=> ADP + alpha-D-Glucose 6-phosphate (R01786, EC 2.7.1.2). Catalysed by glucokinase: D5E69_01820, D5E69_14800, D5E69_20635.
(2) alpha-D-Glucose 6-phosphate <=> D-Fructose 6-phosphate (R13199, EC 5.3.1.9). Catalysed by glucose-6-phosphate isomerase: D5E69_17350.
(3) D-Fructose 6-phosphate => D-Fructose 1,6-bisphosphate. ATP + D-Fructose 6-phosphate <=> ADP + D-Fructose 1,6-bisphosphate (R00756, EC 2.7.1.11). Catalysed by 6-phosphofructokinase 1: pfkA (D5E69_16300).
(4) D-Fructose 1,6-bisphosphate <=> Glycerone phosphate + D-Glyceraldehyde 3-phosphate (R01068, EC 4.1.2.13). Catalysed by fructose-bisphosphate aldolase, class II: D5E69_21075.
(5) Glycerone phosphate <=> D-Glyceraldehyde 3-phosphate. D-Glyceraldehyde 3-phosphate <=> Glycerone phosphate (R01015, EC 5.3.1.1). Catalysed by triosephosphate isomerase (TIM): D5E69_18610.
(6) D-Glyceraldehyde 3-phosphate <=> 3-Phospho-D-glyceroyl phosphate. D-Glyceraldehyde 3-phosphate + Orthophosphate + NAD+ <=> 3-Phospho-D-glyceroyl phosphate + NADH + H+ (R01061, EC 1.2.1.12, 1.2.1.59). Catalysed by glyceraldehyde 3-phosphate dehydrogenase (phosphorylating): gap (D5E69_18620); glyceraldehyde-3-phosphate dehydrogenase (NAD(P)+) (phosphorylating): D5E69_16215. Alternatively: D-Glyceraldehyde 3-phosphate + Orthophosphate + NADP+ <=> 3-Phospho-D-glyceroyl phosphate + NADPH + H+ (R01063, EC 1.2.1.59). Catalysed by glyceraldehyde-3-phosphate dehydrogenase (NAD(P)+) (phosphorylating): D5E69_16215.
(7) 3-Phospho-D-glyceroyl phosphate <=> 3-Phospho-D-glycerate. ATP + 3-Phospho-D-glycerate <=> ADP + 3-Phospho-D-glyceroyl phosphate (R01512, EC 2.7.2.3). Catalysed by phosphoglycerate kinase: pgk (D5E69_18615).
(8) 3-Phospho-D-glycerate <=> 2-Phospho-D-glycerate. 2-Phospho-D-glycerate <=> 3-Phospho-D-glycerate (R01518, EC 5.4.2.11, 5.4.2.12). Catalysed by 2,3-bisphosphoglycerate-dependent phosphoglycerate mutase: D5E69_03835, gpmA (D5E69_18470), D5E69_18745, D5E69_20445; 2,3-bisphosphoglycerate-independent phosphoglycerate mutase: D5E69_18605.
(9) 2-Phospho-D-glycerate <=> Phosphoenolpyruvate. 2-Phospho-D-glycerate <=> Phosphoenolpyruvate + H2O (R00658, EC 4.2.1.11). Catalysed by enolase 1/2/3: D5E69_18600.
(10) Phosphoenolpyruvate => Pyruvate. ATP + Pyruvate <=> ADP + Phosphoenolpyruvate (R00200, EC 2.7.1.40). Catalysed by pyruvate kinase: pyk (D5E69_16295).

Gluconeogenesis, oxaloacetate => fructose-6P (module M00003, complete in this genome)
(1) Oxaloacetate => Phosphoenolpyruvate. ATP + Oxaloacetate <=> ADP + Phosphoenolpyruvate + CO2 (R00341, EC 4.1.1.49). Catalysed by phosphoenolpyruvate carboxykinase (ATP): pckA (D5E69_16850).
(2) Phosphoenolpyruvate <=> 2-Phospho-D-glycerate. Reaction R00658 (D5E69_18600), as in step 9 of module M00001.
(3) 2-Phospho-D-glycerate <=> 3-Phospho-D-glycerate. Reaction R01518 (D5E69_03835, gpmA, D5E69_18745, D5E69_20445, D5E69_18605), as in step 8 of module M00001.
(4) 3-Phospho-D-glycerate <=> 3-Phospho-D-glyceroyl phosphate. Reaction R01512 (pgk), as in step 7 of module M00001.
(5) 3-Phospho-D-glyceroyl phosphate <=> D-Glyceraldehyde 3-phosphate. Reaction R01061 (gap, D5E69_16215), as in step 6 of module M00001. Alternatively: Reaction R01063 (D5E69_16215), as in step 6 of module M00001.
(6) D-Glyceraldehyde 3-phosphate <=> Glycerone phosphate. Reaction R01015 (D5E69_18610), as in step 5 of module M00001.
(7) Glycerone phosphate + D-Glyceraldehyde 3-phosphate <=> D-Fructose 1,6-bisphosphate. Reaction R01068 (D5E69_21075), as in step 4 of module M00001.
(8) D-Fructose 1,6-bisphosphate => D-Fructose 6-phosphate. D-Fructose 1,6-bisphosphate + H2O <=> D-Fructose 6-phosphate + Orthophosphate (R00762, EC 3.1.3.11). Catalysed by fructose-1,6-bisphosphatase II: glpX (D5E69_21060).

Pyruvate oxidation, pyruvate => acetyl-CoA (module M00307, complete in this genome)
(1) Pyruvate + Thiamin diphosphate => 2-(alpha-Hydroxyethyl)thiamine diphosphate. Pyruvate + Thiamin diphosphate <=> 2-(alpha-Hydroxyethyl)thiamine diphosphate + CO2 (R00014, EC 1.2.4.1). Catalysed by pyruvate dehydrogenase E1 component subunit alpha: pdhA (D5E69_02590), pdhA (D5E69_09325); pyruvate dehydrogenase E1 component subunit beta: D5E69_09330.
(2) 2-(alpha-Hydroxyethyl)thiamine diphosphate + Enzyme N6-(lipoyl)lysine <=> [Dihydrolipoyllysine-residue acetyltransferase] S-acetyldihydrolipoyllysine + Thiamin diphosphate (R03270, EC 1.2.4.1). Catalysed by pyruvate dehydrogenase E1 component subunit alpha: pdhA; pyruvate dehydrogenase E1 component subunit beta: D5E69_09330.
(3) [Dihydrolipoyllysine-residue acetyltransferase] S-acetyldihydrolipoyllysine <=> Acetyl-CoA + Enzyme N6-(dihydrolipoyl)lysine. Acetyl-CoA + Enzyme N6-(dihydrolipoyl)lysine <=> CoA + [Dihydrolipoyllysine-residue acetyltransferase] S-acetyldihydrolipoyllysine (R02569, EC 2.3.1.12). Catalysed by pyruvate dehydrogenase E2 component (dihydrolipoyllysine-residue acetyltransferase): D5E69_02600, D5E69_09335.
Alternative to steps 1-3: Pyruvate => Acetyl-CoA. Pyruvate + CoA + NAD+ <=> Acetyl-CoA + CO2 + NADH + H+ (R00209, EC 1.2.1.104). Catalysed by pyruvate dehydrogenase E1 component subunit alpha: pdhA; pyruvate dehydrogenase E1 component subunit beta: D5E69_09330; dihydrolipoyl dehydrogenase: D5E69_02605, lpdA (D5E69_09340); pyruvate dehydrogenase E2 component (dihydrolipoyllysine-residue acetyltransferase): D5E69_02600, D5E69_09335. Alternatively: 2 Reduced ferredoxin + Acetyl-CoA + CO2 + 2 H+ <=> 2 Oxidized ferredoxin + Pyruvate + CoA (R01196, EC 1.2.7.11). Catalysed by 2-oxoglutarate/2-oxoacid ferredoxin oxidoreductase subunit alpha: D5E69_10525; 2-oxoglutarate/2-oxoacid ferredoxin oxidoreductase subunit beta: D5E69_10530.
(4) Enzyme N6-(dihydrolipoyl)lysine <=> Enzyme N6-(lipoyl)lysine. Enzyme N6-(dihydrolipoyl)lysine + NAD+ <=> Enzyme N6-(lipoyl)lysine + NADH + H+ (R07618, EC 1.8.1.4). Catalysed by dihydrolipoyl dehydrogenase: D5E69_02605, lpdA.

Further reactions
alpha-D-Glucose <=> beta-D-Glucose (R01602, EC 5.1.3.3). Catalysed by aldose 1-epimerase: D5E69_19515.
beta-D-Glucose => beta-D-Glucose 6-phosphate. ATP + beta-D-Glucose <=> ADP + beta-D-Glucose 6-phosphate (R01600, EC 2.7.1.2). Catalysed by glucokinase: D5E69_01820, D5E69_14800, D5E69_20635.
alpha-D-Glucose 6-phosphate <=> beta-D-Glucose 6-phosphate (R02739, EC 5.3.1.9). Catalysed by glucose-6-phosphate isomerase: D5E69_17350.
alpha-D-Glucose 6-phosphate <=> beta-D-Fructose 6-phosphate (R02740, EC 5.3.1.9). Catalysed by glucose-6-phosphate isomerase: D5E69_17350.
Acetate => Acetyl-CoA. ATP + Acetate + CoA <=> AMP + Diphosphate + Acetyl-CoA (R00235, EC 6.2.1.1). Catalysed by acetyl-CoA synthetase: D5E69_16445, acsA (D5E69_16525).
Acetaldehyde <=> Acetate. Acetaldehyde + NAD+ + H2O <=> Acetate + NADH + H+ (R00710, EC 1.2.1.3). Catalysed by aldehyde dehydrogenase (NAD+): D5E69_02520, D5E69_05900, D5E69_17365.
Acetaldehyde <=> Acetate. Acetaldehyde + NADP+ + H2O <=> Acetate + NADPH + H+ (R00711, EC 1.2.1.-). Catalysed by aldehyde dehydrogenase: D5E69_17405.
(S)-Lactate <=> Pyruvate. (S)-Lactate + NAD+ <=> Pyruvate + NADH + H+ (R00703, EC 1.1.1.27). Catalysed by L-lactate dehydrogenase: D5E69_07730.
Ethanol <=> Acetaldehyde. Ethanol + NADP+ <=> Acetaldehyde + NADPH + H+ (R00746, EC 1.1.1.2). Catalysed by alcohol dehydrogenase (NADP+): D5E69_04170.
Ethanol <=> Acetaldehyde. Ethanol + NAD+ <=> Acetaldehyde + NADH + H+ (R00754, EC 1.1.1.1). Catalysed by alcohol dehydrogenase: D5E69_05965; S-(hydroxymethyl)glutathione dehydrogenase / alcohol dehydrogenase: D5E69_10885.
D-Glucose 1-phosphate <=> alpha-D-Glucose 6-phosphate (R00959, EC 5.4.2.2). Catalysed by phosphoglucomutase: D5E69_07860.
D-Glucose => alpha-D-Glucose 6-phosphate. Protein N(pi)-phospho-L-histidine + D-Glucose <=> Protein histidine + alpha-D-Glucose 6-phosphate (R02738, EC 2.7.1.199). Catalysed by sugar PTS system EIIA component: D5E69_13000; maltose/glucose PTS system EIICB component: D5E69_21715; glucose PTS system EIICBA or EIICB component: D5E69_11935.
Salicin => Salicin 6-phosphate. Protein N(pi)-phospho-L-histidine + Salicin <=> Protein histidine + Salicin 6-phosphate (R04394, EC 2.7.1.-). Catalysed by sugar PTS system EIIA component: D5E69_13000.
Salicin 6-phosphate => beta-D-Glucose 6-phosphate. Salicin 6-phosphate + H2O <=> Salicyl alcohol + beta-D-Glucose 6-phosphate (R05134, EC 3.2.1.86). Catalysed by 6-phospho-beta-glucosidase: D5E69_07100; 6-phospho-beta-glucosidase: D5E69_19695, D5E69_20105, ascB (D5E69_21765), ascB (D5E69_22110), D5E69_22295.
Arbutin => Arbutin 6-phosphate. Protein N(pi)-phospho-L-histidine + Arbutin <=> Protein histidine + Arbutin 6-phosphate (R05132, EC 2.7.1.-). Catalysed by sugar PTS system EIIA component: D5E69_13000.
Arbutin 6-phosphate => beta-D-Glucose 6-phosphate. Arbutin 6-phosphate + H2O <=> Hydroquinone + beta-D-Glucose 6-phosphate (R05133, EC 3.2.1.86). Catalysed by 6-phospho-beta-glucosidase: D5E69_07100; 6-phospho-beta-glucosidase: D5E69_19695, D5E69_20105, ascB, D5E69_22295.

Modules complete in this genome
Glycolysis, core module involving three-carbon compounds (M00002)
Gluconeogenesis, oxaloacetate => fructose-6P (M00003)
Glycolysis (Embden-Meyerhof pathway), glucose => pyruvate (M00001)
Pyruvate oxidation, pyruvate => acetyl-CoA (M00307)
